Pathway: Ribosome - Microcystis protocystis
KEGG pathway mprc03010
Organism: Microcystis protocystis (Prokaryotes > Bacteria > Cyanobacteriota > Microcystis)
Projected from a reference pathway through KEGG orthologs, so not all of it need apply to this organism.
Only part of this genome's gene assignments is listed here.
Class: Genetic Information Processing > Translation

Genes:
  rplJ (ACQY1X_16445): large subunit ribosomal protein L10 [K02864]
  rplK (ACQY1X_02955): large subunit ribosomal protein L11 [K02867]
  rplN (ACQY1X_06320): large subunit ribosomal protein L14 [K02874]
  rplO (ACQY1X_06355): large subunit ribosomal protein L15 [K02876]
  rplP (ACQY1X_06305): large subunit ribosomal protein L16 [K02878]
  rplR (ACQY1X_06345): large subunit ribosomal protein L18 [K02881]
  rplT (ACQY1X_08110): large subunit ribosomal protein L20 [K02887]
  rplU (ACQY1X_19585): large subunit ribosomal protein L21 [K02888]
  rplX (ACQY1X_06325): large subunit ribosomal protein L24 [K02895]
  rpmA (ACQY1X_19580): large subunit ribosomal protein L27 [K02899]
  rpmB (ACQY1X_13335): large subunit ribosomal protein L28 [K02902]
  rpmC (ACQY1X_06310): large subunit ribosomal protein L29 [K02904]
  rplC (ACQY1X_06270): large subunit ribosomal protein L3 [K02906]
  rpmE (ACQY1X_01655): large subunit ribosomal protein L31 [K02909]
  rpmG (ACQY1X_07510): large subunit ribosomal protein L33 [K02913]
  rpmH (ACQY1X_22605): large subunit ribosomal protein L34 [K02914]
  rpmJ (ACQY1X_01695): large subunit ribosomal protein L36 [K02919]
  rplE (ACQY1X_06330): large subunit ribosomal protein L5 [K02931]
  rplL (ACQY1X_16450): large subunit ribosomal protein L7/L12 [K02935]
  rplI (ACQY1X_19615): large subunit ribosomal protein L9 [K02939]
  rpsL (ACQY1X_09040): small subunit ribosomal protein S12 [K02950]
  rpsM (ACQY1X_01690): small subunit ribosomal protein S13 [K02952]
  rpsN (ACQY1X_08140): small subunit ribosomal protein S14 [K02954]
  rpsP (ACQY1X_02080): small subunit ribosomal protein S16 [K02959]
  rpsQ (ACQY1X_06315): small subunit ribosomal protein S17 [K02961]
  rpsR (ACQY1X_07515): small subunit ribosomal protein S18 [K02963]
  rpsS (ACQY1X_06290): small subunit ribosomal protein S19 [K02965]
  rpsB (ACQY1X_07360): small subunit ribosomal protein S2 [K02967]
  rpsU (ACQY1X_23245): small subunit ribosomal protein S21 [K02970]
  rpsC (ACQY1X_06300): small subunit ribosomal protein S3 [K02982]
  rpsD (ACQY1X_03255): small subunit ribosomal protein S4 [K02986]
  rpsE (ACQY1X_06350): small subunit ribosomal protein S5 [K02988]
  rpsF (ACQY1X_11975): small subunit ribosomal protein S6 [K02990]
  rpsG (ACQY1X_09035): small subunit ribosomal protein S7 [K02992]
  rpsH (ACQY1X_06335): small subunit ribosomal protein S8 [K02994]
  rpsI (ACQY1X_01660): small subunit ribosomal protein S9 [K02996]
